# Amino acid metabolism > degradation > lysine > piperideine-6-carboxylate dehydrogenase

Organism: Elaeis guineensis
Source: MapMan bin assignment (PLAZA 5.0)

Genes assigned to this bin (1):
- p5.00_sc00304_p0005

Identifier: 4.2.4.2
Parent bin: Amino acid metabolism > degradation > lysine
